AGORA2 Bacillus vallismortis DV1 F 3, a genome-scale metabolic model of Bacillus vallismortis DV1 F 3: subsystems with one or two reactions

Benzoate degradation
- 2-Hydroxymuconate <=> 4-Oxalocrotonate in the cytosol. 4-oxalocrotonate tautomerase (EC 5.3.2.6), encoded by g.23549.CDS.964 or g.23549.CDS.861.

Methane metabolism
- D-arabino-6-Phospho-hex-3-ulose <=> D-Fructose 6-phosphate in the cytosol. 6-phospho-3-hexuloisomerase (EC 5.3.1.27), encoded by (g.23549.CDS.2668 or g.23549.CDS.3182) or g.23549.CDS.3880.
- (2R)-O-phospho-3-sulfolactic acid <=> proton + Phosphoenolpyruvate + Sulfite in the cytosol. (2R)-O-phospho-3-sulfolactate sulfo-lyase (EC 4.4.1.19), encoded by g.23549.CDS.992.

Nucleotide salvage pathway
- Adenine + 5-Phospho-alpha-D-ribose 1-diphosphate => AMP + Diphosphate in the cytosol. Adenine Phosphoribosyltransferase (EC 2.4.2.7, 2.4.2.8), encoded by g.23549.CDS.3481.
- 5-Phospho-alpha-D-ribose 1-diphosphate + uracil => Diphosphate + UMP in the cytosol. uracil phosphoribosyltransferase (EC 2.4.2.9), encoded by g.23549.CDS.458 and g.23549.CDS.458.

Others
- NG,NG-Dimethyl-L-arginine + Water <=> L-citrulline + Dimethylamine in the cytosol. NG,NG-Dimethyl-L-arginine dimethylamidohydrolase (EC 3.5.3.18), encoded by g.23549.CDS.3332.
- Water + Peptide-L-methionine + Oxidized thioredoxin <=> Peptide-L-methionine (R)-S-oxide + Reduced thioredoxin in the cytosol. Peptide-methionine thioredoxin-disulfide S-oxidoreductase, encoded by g.23549.CDS.4033.

Nucleotide sugar metabolism
- dTTP + D-Glucose 1-phosphate + proton => dTDP-glucose(2-) + Diphosphate in the cytosol. Glucose-1-Phosphate Thymidylyltransferase (EC 2.7.7.24), encoded by g.23549.CDS.1719.
- dTDP-glucose(2-) => dTDP-4-dehydro-6-deoxy-alpha-D-glucose(2-) + Water in the cytosol. DTDPglucose 4, 6-Dehydratase (EC 4.2.1.46), encoded by g.23549.CDS.1401.

Heparan sulfate degradation
- Water + Lactulose => D-Fructose + D-Galactose in the cytosol. B-galactosidase (Lactulose), encoded by 1051502.3.1076_16.peg or 1051502.3.1660_16.peg.

tRNA Charging
- L-Glutamyl-tRNA(Glu) + proton + Nicotinamide adenine dinucleotide phosphate - reduced => L-Glutamate 1-semialdehyde + Nicotinamide adenine dinucleotide phosphate + tRNA (Glu) in the cytosol. glutamyl-tRNA reductase (EC 1.2.1.70), encoded by g.23549.CDS.2554.
- ATP + L-glutamate + tRNA (Glu) => AMP + L-Glutamyl-tRNA(Glu) + Diphosphate in the cytosol. Glutamyl-tRNA synthetase (EC 6.1.1.17), encoded by g.23549.CDS.743.

Miscellaneous
- Carbon dioxide + Water <=> proton + Bicarbonate in the cytosol. Carboxylic Acid Dissociation (EC 4.2.1.1), encoded by g.23549.CDS.2361 or g.23549.CDS.4038 or g.23549.CDS.1013.
- Hydrogen peroxide + methanol => formaldehyde + 2 Water in the cytosol. Peroxidase (Multiple Substrates) (EC 1.11.1.21, 1.11.1.6, 1.11.1.7), encoded by g.23549.CDS.537 or g.23549.CDS.3933 or g.23549.CDS.3927 or g.23549.CDS.2989.

Selenoamino acid metabolism
- Water + selenomethionine <=> 2-Oxobutanoate + Methaneselenol + Ammonium in the cytosol. Cystathionine Gamma-Lyase (EC 4.4.1.1), encoded by 1051502.3.174.peg.
- Selenohomocysteine + L-serine => Water + Selenocystathionine in the cytosol. Selanocystathionine Beta-Synthase (EC 4.2.1.22), encoded by g.23549.CDS.405.

Squalene and cholesterol synthesis
- Isopentenyl diphosphate <=> Dimethylallyl diphosphate in the cytosol. Isopentenyl-Diphosphate D-Isomerase (EC 5.3.3.2), encoded by g.23549.CDS.3280.
- ATP + (R)-mevalonate => (R)-5-phosphonatomevalonate(3-) + ADP + proton in the cytosol. Mevalonate Kinase (ATP) Cytosol, encoded by g.23549.CDS.190 or g.23549.CDS.3161.

Lipopolysaccharide biosynthesis
- CTP + 3-Deoxy-D-manno-2-octulosonate => CMP-3-deoxy-D-manno-octulosonate + Diphosphate in the cytosol. 3-deoxy-manno-octulosonate cytidylyltransferase (EC 2.7.7.38), encoded by g.23549.CDS.639.
- dTDP-4-dehydro-6-deoxy-L-mannose(2-) + proton + Nicotinamide adenine dinucleotide phosphate - reduced <=> dTDP-L-rhamnose + Nicotinamide adenine dinucleotide phosphate in the cytosol. dTDP-4-dehydrorhamnose reductase, reversible (EC 1.1.1.133), encoded by g.23549.CDS.1723 or g.23549.CDS.1723.

Taurine and hypotaurine metabolism
- L-cysteate(1-) + proton => Carbon dioxide + Taurine in the cytosol. 3-Sulfoalanine Carboxy-Lyase (EC 4.1.1.15, 4.1.1.29), encoded by g.23549.CDS.205.

O-glycan degradation
- GT1b + Water => N-acetylneuraminate + GD1b in the cytosol. Sialidase, Cytosol (Neu2), encoded by g.23549.CDS.2948.

Naphthalene degradation
- 2-Methylnaphthalene + Fumarate => Naphthyl-2-methyl-succinic acid in the cytosol. Spore photoproduct lyase (EC 4.1.99.-), encoded by g.23549.CDS.1563.
- Naphthyl-2-methyl-succinic acid + Succinyl-CoA <=> Naphthyl-2-methyl-succinyl-CoA + Succinate in the cytosol. Acetyl-CoA:acetoacetyl-CoA transferase, alpha subunit (EC 2.8.3.8) (EC 2.8.3.-), encoded by g.23549.CDS.4050 and g.23549.CDS.3919.

Lipoate metabolism
- ATP + Lipoate <=> lipoyl-AMP(1-) + Diphosphate in the cytosol. RE1944 (EC 2.3.1.65), encoded by g.23549.CDS.814 or g.23549.CDS.1348.

Carbon fixation in photosynthetic organisms
- Water + Sedoheptulose 1,7-bisphosphate => hydrogenphosphate + Sedoheptulose 7-phosphate in the cytosol. Sedoheptulose 1,7-bisphosphate 1-phosphohydrolase, encoded by g.23549.CDS.2314.

Biosynthesis of siderophore group nonribosomal peptides
- Isochorismate => Pyruvate + Salicylic acid, o-Hydroxybenzoic acid in the cytosol. Isochorismate pyruvate-lyase (salicylate-forming) (EC 4.1.99.-), encoded by g.23549.CDS.1563.

CoA catabolism
- N-[(R)-pantothenoyl]-L-cysteinate + ATP <=> N-((R)-4-Phosphopantothenoyl)-L-cysteine + ADP + proton in the cytosol. ATP:Pantothenate 4-Phosphotransferase (EC 2.7.1.33), encoded by g.23549.CDS.708.